Organism: Orthonyx spaldingii. Proteins placed by automatic annotation (unreviewed entries).

Sub-pathway: selenocysteinyl-tRNA(Sec) from L-seryl-tRNA(Sec) (archaeal/eukaryal route)
Step 2 of 2: O-phospho-L-seryl-tRNA(Sec):L-selenocysteinyl-tRNA synthase (EC 2.9.1.2). Genes: Sepsecs (ORTSPA_R09790, A0A7K8GJB4)
  O-phospho-L-seryl-tRNA(Sec) + selenophosphate + H2O = L-selenocysteinyl-tRNA(Sec) + 2 phosphate [RHEA:25041]

Pathway: selenocysteinyl-tRNA(Sec) biosynthesis (aminoacyl-trna biosynthesis) in Orthonyx spaldingii.
